Organism: Elstera cyanobacteriorum. Proteins placed by automatic annotation (unreviewed entries).

Sub-pathway: 5-aminolevulinate from glycine
Step 1 of 1: 5-aminolevulinate synthase (EC 2.3.1.37). Genes: hemA (CHR90_01790, A0A255XXI6)
  succinyl-CoA + glycine + H(+) = 5-aminolevulinate + CO2 + CoA [RHEA:12921]

Sub-pathway: coproporphyrinogen-III from 5-aminolevulinate
Step 1 of 4: porphobilinogen synthase (EC 4.2.1.24). Genes: CHR90_03105 (A0A255XVB9)
  2 5-aminolevulinate = porphobilinogen + 2 H2O + H(+) [RHEA:24064]
Step 2 of 4: hydroxymethylbilane synthase (EC 2.5.1.61). Genes: hemC (CHR90_06265, A0A255XS28)
  4 porphobilinogen + H2O = hydroxymethylbilane + 4 NH4(+) [RHEA:13185]
Step 4 of 4: uroporphyrinogen decarboxylase (EC 4.1.1.37). Genes: hemE (CHR90_04535, A0A255XUQ4)
  uroporphyrinogen III + 4 H(+) = coproporphyrinogen III + 4 CO2 [RHEA:19865]

Sub-pathway: protoporphyrinogen-IX from coproporphyrinogen-III (AdoMet route)
Step 1 of 1: coproporphyrinogen dehydrogenase (EC 1.3.98.3). Genes: hemN (CHR90_01635, A0A255XXC4)
  coproporphyrinogen III + 2 S-adenosyl-L-methionine = protoporphyrinogen IX + 2 5'-deoxyadenosine + 2 L-methionine + 2 CO2 [RHEA:15425]

Sub-pathway: protoporphyrinogen-IX from coproporphyrinogen-III (O2 route)
Step 1 of 1: coproporphyrinogen oxidase (EC 1.3.3.3). Genes: hemF (CHR90_17885, A0A255XIN4)
  coproporphyrinogen III + O2 + 2 H(+) = protoporphyrinogen IX + 2 CO2 + 2 H2O [RHEA:18257]

Sub-pathway: protoporphyrin-IX from protoporphyrinogen-IX
Step 1 of 1. Genes: CHR90_04525 (A0A255XWL6)
  protoporphyrinogen IX + 3 A = protoporphyrin IX + 3 AH2 [RHEA:62000]

Pathway: protoporphyrin-IX biosynthesis (porphyrin-containing compound metabolism) in Elstera cyanobacteriorum.
